Organism: Flavobacterium pallidum. Proteins placed by automatic annotation (unreviewed entries).

Sub-pathway: malonyl-CoA from acetyl-CoA
Step 1 of 1: biotin carboxylase (EC 6.3.4.14). Genes: accC (HYN49_04090, A0A2S1SFF1)
  N(6)-biotinyl-L-lysyl-[protein] + hydrogencarbonate + ATP = N(6)-carboxybiotinyl-L-lysyl-[protein] + ADP + phosphate + H(+) [RHEA:13501]
Step 1 of 1: acetyl-CoA carboxytransferase (EC 2.1.3.15). Genes: accD (HYN49_06065, A0A2S1SGF4), accA (HYN49_08575, A0A2S1SHV8)
  N(6)-carboxybiotinyl-L-lysyl-[protein] + acetyl-CoA = N(6)-biotinyl-L-lysyl-[protein] + malonyl-CoA [RHEA:54728]

Pathway: malonyl-CoA biosynthesis (lipid metabolism) in Flavobacterium pallidum.
